# Nicotinate and nicotinamide metabolism - Metapseudomonas otitidis
KEGG pathway poj00760
Organism: Metapseudomonas otitidis (Prokaryotes > Bacteria > other Gammaproteobacteria > Metapseudomonas)
Genes are placed on KEGG's reference pathway by orthology. The organism may not use every step.
Class: Metabolism > Metabolism of cofactors and vitamins

## NAD biosynthesis, aspartate => quinolinate => NAD (module M00115, complete in this genome)
1) L-Aspartate => Iminoaspartate. L-Aspartate + Oxygen <=> Iminoaspartate + Hydrogen peroxide (R00481, EC 1.4.3.16). Catalysed by L-aspartate oxidase: nadB (PtoMrB4_15970).
2) Iminoaspartate => Quinolinate. Quinolinate + 2 H2O + Orthophosphate <=> Iminoaspartate + Glycerone phosphate (R04292, EC 2.5.1.72). Catalysed by quinolinate synthase: nadA (PtoMrB4_42450).
3) Quinolinate => Nicotinate D-ribonucleotide. Nicotinate D-ribonucleotide + Diphosphate + CO2 <=> Quinolinate + 5-Phospho-alpha-D-ribose 1-diphosphate (R03348, EC 2.4.2.19). Catalysed by nicotinate-nucleotide pyrophosphorylase (carboxylating): PtoMrB4_11330.
4) Nicotinate D-ribonucleotide <=> Deamino-NAD+. ATP + Nicotinate D-ribonucleotide <=> Diphosphate + Deamino-NAD+ (R03005, EC 2.7.7.1, 2.7.7.18). Catalysed by nicotinate-nucleotide adenylyltransferase: nadD (PtoMrB4_09280); HTH-type transcriptional regulator, transcriptional repressor of NAD biosynthesis genes: PtoMrB4_15010.
5) Deamino-NAD+ => NAD+. ATP + Deamino-NAD+ + Ammonia <=> AMP + Diphosphate + NAD+ (R00189, EC 6.3.1.5). Catalysed by NAD+ synthase: nadE (PtoMrB4_14270).

## Further reactions
* Succinate semialdehyde => Succinate. Succinate semialdehyde + NAD+ + H2O <=> Succinate + NADH + H+ (R00713, EC 1.2.1.16). Catalysed by succinate-semialdehyde dehydrogenase / glutarate-semialdehyde dehydrogenase: davD_1 (PtoMrB4_16720), gabD (PtoMrB4_20590), davD_2 (PtoMrB4_31250), davD_3 (PtoMrB4_54570).
* Succinate semialdehyde => Succinate. Succinate semialdehyde + NADP+ + H2O <=> Succinate + NADPH + H+ (R00714, EC 1.2.1.16, 1.2.1.79). Catalysed by succinate-semialdehyde dehydrogenase / glutarate-semialdehyde dehydrogenase: davD_1, gabD, davD_2, davD_3.
* Nicotinate D-ribonucleotide <=> Nicotinate. Nicotinate D-ribonucleotide + Diphosphate + ADP + Orthophosphate <=> Nicotinate + 5-Phospho-alpha-D-ribose 1-diphosphate + ATP + H2O + H+ (R01724, EC 6.3.4.21). Catalysed by nicotinate phosphoribosyltransferase: pncB1 (PtoMrB4_14280).
* Nicotinate D-ribonucleotide => Nicotinate D-ribonucleoside. Nicotinate D-ribonucleotide + H2O <=> Nicotinate D-ribonucleoside + Orthophosphate (R03346, EC 3.1.3.5). Catalysed by 5'-nucleotidase: PtoMrB4_18460; 5'/3'-nucleotidase: surE (PtoMrB4_43330).
* Nicotinate D-ribonucleoside <=> Nicotinate. Nicotinate D-ribonucleoside + Orthophosphate <=> Nicotinate + alpha-D-Ribose 1-phosphate + H+ (R02295, EC 2.4.2.1). Catalysed by purine-nucleoside phosphorylase: deoD2 (PtoMrB4_48210).
* Deamino-NAD+ => Nicotinate D-ribonucleotide. Deamino-NAD+ + H2O <=> AMP + Nicotinate D-ribonucleotide (R03004, EC 3.6.1.22, 3.6.1.9). Catalysed by NAD+ diphosphatase: nudC (PtoMrB4_36790); nucleoside triphosphate diphosphatase: PtoMrB4_42870.
* NAD+ => Nicotinamide. NAD+ + H2O <=> Nicotinamide + ADP-ribose (R00102, EC 3.2.2.5). Catalysed by NAD(P)(+) glycohydrolase toxin Tse6: PtoMrB4_30350.
* Nicotinamide => Nicotinate. Nicotinamide + H2O <=> Nicotinate + Ammonia (R01268, EC 3.5.1.19). Catalysed by nicotinamidase/pyrazinamidase: PtoMrB4_14290.
* NAD+ => Nicotinamide D-ribonucleotide. NAD+ + H2O <=> AMP + Nicotinamide D-ribonucleotide (R00103, EC 3.6.1.22, 3.6.1.9). Catalysed by NAD+ diphosphatase: nudC; nucleoside triphosphate diphosphatase: PtoMrB4_42870.
* Nicotinamide D-ribonucleotide <=> NAD+. ATP + Nicotinamide D-ribonucleotide <=> Diphosphate + NAD+ (R00137, EC 2.7.7.1, 2.7.7.18). Catalysed by nicotinate-nucleotide adenylyltransferase: nadD; HTH-type transcriptional regulator, transcriptional repressor of NAD biosynthesis genes: PtoMrB4_15010.
* NAD+ => NADP+. ATP + NAD+ <=> ADP + NADP+ (R00104, EC 2.7.1.23). Catalysed by NAD+ kinase: nadK (PtoMrB4_37910).
* NAD+ <=> NADP+. NADPH + NAD+ <=> NADP+ + NADH (R00112, EC 1.6.1.1). Catalysed by NAD(P) transhydrogenase: sthA (PtoMrB4_17520).
* NAD+ => Nicotinamide. NAD+ + Histone N6-acetyl-L-lysine + H2O <=> Nicotinamide + Histone-L-lysine + O-Acetyl-ADP-ribose + H+ (R10633, EC 2.3.1.286). Catalysed by NAD-dependent protein deacetylase/lipoamidase: cobB1 (PtoMrB4_41040), cobB2 (PtoMrB4_41090).
* NAD+ => Nicotinamide. NAD+ + Protein N6-acetyl-L-lysine + H2O <=> Nicotinamide + Protein lysine + O-Acetyl-ADP-ribose + H+ (R10634, EC 2.3.1.286). Catalysed by NAD-dependent protein deacetylase/lipoamidase: cobB1, cobB2.
* NAD+ <=> NADP+. NADPH + NAD+ + H+ <=> NADP+ + NADH + H+ (R13176, EC 7.1.1.1). Catalysed by proton-translocating NAD(P)+ transhydrogenase subunit alpha: pntAA (PtoMrB4_54670), pntAB (PtoMrB4_54680); proton-translocating NAD(P)+ transhydrogenase subunit beta: pntB (PtoMrB4_54690).
* Nicotinamide D-ribonucleotide => Nicotinate D-ribonucleotide. Nicotinamide D-ribonucleotide + H2O <=> Nicotinate D-ribonucleotide + Ammonia (R02322, EC 3.5.1.42). Catalysed by nicotinamide-nucleotide amidase: PtoMrB4_29000, PtoMrB4_43270.
* Nicotinamide D-ribonucleotide => Nicotinamide-beta-riboside. Nicotinamide D-ribonucleotide + H2O <=> Nicotinamide-beta-riboside + Orthophosphate (R02323, EC 3.1.3.5). Catalysed by 5'-nucleotidase: PtoMrB4_18460; 5'/3'-nucleotidase: surE.
* Nicotinamide-beta-riboside <=> Nicotinamide. Nicotinamide-beta-riboside + Orthophosphate <=> Nicotinamide + alpha-D-Ribose 1-phosphate (R02294, EC 2.4.2.1). Catalysed by purine-nucleoside phosphorylase: deoD2.
* Nicotinamide-beta-riboside => Nicotinamide D-ribonucleotide. ATP + Nicotinamide-beta-riboside <=> ADP + Nicotinamide D-ribonucleotide (R02324, EC 2.7.1.22). Catalysed by HTH-type transcriptional regulator, transcriptional repressor of NAD biosynthesis genes: PtoMrB4_15010.

## Modules complete in this genome
* NAD biosynthesis, aspartate => quinolinate => NAD (M00115)
